Organism: Sequoiadendron giganteum
Source: MapMan bin assignment (PLAZA 5.0)

5'-nucleotidase (1):
SEGI_27952

Ureidoglycolate amidohydrolase (1):
SEGI_33451

Guanosine deaminase (1):
SEGI_00531

NSH1-NSH2 nucleoside hydrolase heterodimer (1):
SEGI_32320

Urate oxidase (1):
SEGI_29992

S-allantoin synthase (1):
SEGI_16160

Ureidoglycine aminohydrolase (1):
SEGI_33649

MapMan bin: Nucleotide metabolism > purines > catabolism
Identifier: 6.1.5
Parent bin: Nucleotide metabolism > purines
Child terms with annotated genes: Nucleotide metabolism > purines > catabolism > 5'-nucleotidase (1); Nucleotide metabolism > purines > catabolism > ureidoglycolate amidohydrolase (1); Nucleotide metabolism > purines > catabolism > guanosine deaminase (GSDA) (1); Nucleotide metabolism > purines > catabolism > NSH1-NSH2 nucleoside hydrolase heterodimer (1); Nucleotide metabolism > purines > catabolism > urate oxidase (UOX) (1); Nucleotide metabolism > purines > catabolism > S-allantoin synthase (TTL) (1); Nucleotide metabolism > purines > catabolism > ureidoglycine aminohydrolase (1)
